Organism: Roseateles oligotrophus. Proteins placed by automatic annotation (unreviewed entries).

Sub-pathway: iminoaspartate from L-aspartate (oxidase route)
Step 1 of 1: L-aspartate oxidase (EC 1.4.3.16). Genes: HNP55_000454 (A0A840L724)
  L-aspartate + O2 = iminosuccinate + H2O2 [RHEA:25876]

Sub-pathway: nicotinate D-ribonucleotide from nicotinate
Step 1 of 1: nicotinate phosphoribosyltransferase (EC 6.3.4.21). Genes: pncB (HNP55_004809, A0A840LCA7)
  5-phospho-alpha-D-ribose 1-diphosphate + nicotinate + ATP + H2O = nicotinate beta-D-ribonucleotide + ADP + phosphate + diphosphate [RHEA:36163]

Sub-pathway: deamido-NAD(+) from nicotinate D-ribonucleotide
Step 1 of 1: nicotinate-nucleotide adenylyltransferase (EC 2.7.7.18). Genes: nadD (HNP55_002185, A0A840LAH3)
  nicotinate beta-D-ribonucleotide + ATP + H(+) = deamido-NAD(+) + diphosphate [RHEA:22860]

Sub-pathway: NAD(+) from deamido-NAD(+) (L-Gln route)
Step 1 of 1: NAD(+) synthase (glutamine-hydrolyzing) (EC 6.3.5.1). Genes: nadE (HNP55_002038, A0A840L9S6)
  deamido-NAD(+) + L-glutamine + ATP + H2O = L-glutamate + AMP + diphosphate + NAD(+) + H(+) [RHEA:24384]

Sub-pathway: quinolinate from L-kynurenine
Step 2 of 3: kynureninase (EC 3.7.1.3). Genes: kynU (HNP55_002350, A0A840LEV2)
  3-hydroxy-L-kynurenine + H2O = 3-hydroxyanthranilate + L-alanine + H(+) [RHEA:25143]
  L-kynurenine + H2O = anthranilate + L-alanine + H(+) [RHEA:16813]

Sub-pathway: quinolinate from iminoaspartate
Step 1 of 1: quinolinate synthase (EC 2.5.1.72). Genes: HNP55_000452 (A0A840L9A6)
  iminosuccinate + dihydroxyacetone phosphate = quinolinate + phosphate + 2 H2O + H(+) [RHEA:25888]

Not placed at a step:
Other members. Genes: HNP55_001911 (A0A840L9P3)

Pathway: NAD(+) biosynthesis (cofactor biosynthesis) in Roseateles oligotrophus.
